Organism: Gossypium arboreum
Source: PlantGSEA

Genes (47):
- Cotton_A_00425
- Cotton_A_00921
- Cotton_A_02311
- Cotton_A_02453
- Cotton_A_02460
- Cotton_A_02461
- Cotton_A_02462
- Cotton_A_03413
- Cotton_A_03415
- Cotton_A_03416
- Cotton_A_05897
- Cotton_A_07251
- Cotton_A_08179
- Cotton_A_08986
- Cotton_A_09071
- Cotton_A_11663
- Cotton_A_12201
- Cotton_A_12321
- Cotton_A_12614
- Cotton_A_14469
- Cotton_A_16759
- Cotton_A_21914
- Cotton_A_21916
- Cotton_A_21917
- Cotton_A_22529
- Cotton_A_23310
- Cotton_A_24522
- Cotton_A_24523
- Cotton_A_24525
- Cotton_A_24526
- Cotton_A_24534
- Cotton_A_25755
- Cotton_A_25983
- Cotton_A_26565
- Cotton_A_27774
- Cotton_A_29359
- Cotton_A_29364
- Cotton_A_31437
- Cotton_A_31743
- Cotton_A_34119
- Cotton_A_34451
- Cotton_A_34756
- Cotton_A_35457
- Cotton_A_35955
- Cotton_A_36145
- Cotton_A_36350
- Cotton_A_37696

Set: GLUTATHIONE_METABOLISM
ko00480 Glutathione metabolism
